Vitamin B6 Metabolism (SMP0087453, PW088472)

Organism: Caenorhabditis elegans
Category: Metabolite Pathway / Metabolic
Propagated by homology from SMP0000017

Reactions and transport
1. Glycolaldehyde => Pyridoxine; in Cytosol
2. Pyridoxine + Phosphoric acid => Pyridoxine 5'-phosphate + Water; catalysed by Pyridoxal kinase (pdxk-1); EC 2.7.1.35; in Cytosol
3. Pyridoxine 5'-phosphate + Water => Pyridoxine + Phosphoric acid; catalysed by Pyridoxal phosphate phosphatase (K02D10.1); in Cytosol
4. Phosphoric acid + Pyridoxamine => Pyridoxamine 5'-phosphate + Water; catalysed by Pyridoxal kinase (pdxk-1); EC 2.7.1.35; in Cytosol
5. Oxygen + Pyridoxamine 5'-phosphate + Water => Ammonia + Pyridoxal 5'-phosphate + Hydrogen peroxide; catalysed by Putative pyridoxamine 5'-phosphate oxidase (F57B9.1); EC 1.4.3.5; in Cytosol
6. Pyridoxal 5'-phosphate + Hydrogen peroxide => Oxygen + Pyridoxine 5'-phosphate; catalysed by Putative pyridoxamine 5'-phosphate oxidase (F57B9.1); EC 1.4.3.5; in Cytosol
7. Pyridoxal 5'-phosphate + Water => Pyridoxal + Phosphoric acid; catalysed by Pyridoxal phosphate phosphatase (K02D10.1); in Cytosol
8. Transport: Pyridoxal [Extracellular Space] => Pyridoxal [Cytosol]
9. Pyridoxal + Phosphoric acid => Pyridoxal 5'-phosphate + Water; catalysed by Pyridoxal kinase (pdxk-1); EC 3.1.3.1; in Cytosol
10. Oxygen + Pyridoxal + Water => 4-Pyridoxic acid + Hydrogen peroxide; catalysed by Probable aldehyde oxidase gad-3 (gad-3); in Cytosol
11. 4-Pyridoxic acid => 2-Methyl-3-hydroxy-5-formylpyridine-4-carboxylate; in Cytosol
12. 2-Methyl-3-hydroxy-5-formylpyridine-4-carboxylate => 3-Hydroxy-2-methylpyridine-4,5-dicarboxylate; in Cytosol
13. Pyridoxal + Hydrogen peroxide => Oxygen + Pyridoxine; catalysed by Putative pyridoxamine 5'-phosphate oxidase (F57B9.1); EC 1.4.3.5; in Cytosol
14. Pyridoxamine 5'-phosphate + Water => Phosphoric acid + Pyridoxamine; catalysed by Pyridoxal phosphate phosphatase (K02D10.1); EC 3.1.3.1; in Cytosol
15. Transport: Pyridoxamine [Extracellular Space] => Pyridoxamine [Cytosol]
16. Oxygen + Pyridoxamine + Water => Pyridoxal + Ammonia + Hydrogen peroxide; catalysed by Putative pyridoxamine 5'-phosphate oxidase (F57B9.1); EC 1.4.3.5; in Cytosol

Linked pathways
Sphingolipid Metabolism (SMP0000034) via Pyridoxal 5'-phosphate; Valine, Leucine, and Isoleucine Degradation (SMP0000032) via Pyridoxal 5'-phosphate; Phenylalanine and Tyrosine Metabolism (SMP0000008) via Pyridoxal 5'-phosphate; Gluconeogenesis (SMP0000128) via Pyridoxal 5'-phosphate; Tyrosine Metabolism (SMP0000006) via Pyridoxal 5'-phosphate; Glycine and Serine Metabolism (SMP0000004) via Pyridoxal 5'-phosphate; Porphyrin Metabolism (SMP0000024) via Pyridoxal 5'-phosphate

Proteins
Probable aldehyde oxidase gad-3 (gad-3, Q960A1); Putative pyridoxamine 5'-phosphate oxidase (F57B9.1, Q20939); Putative NipSnap protein K02D10.1 (K02D10.1, Q95QD2); Putative pyridoxal kinase (pdxk-1, O01824)

Metabolites
2-Methyl-3-hydroxy-5-formylpyridine-4-carboxylate; 3-Hydroxy-2-methylpyridine-4,5-dicarboxylate; 4-Pyridoxic acid; Ammonia; Glycolaldehyde; Hydrogen peroxide; Oxygen; Phosphoric acid; Pyridoxal; Pyridoxal 5'-phosphate; Pyridoxamine; Pyridoxamine 5'-phosphate; Pyridoxine; Pyridoxine 5'-phosphate; Water

Description
As is commonly known there are many vitamins, the vitamin B complex group being one of the most well known. An important vitamin B complex group vitamin is vitamin B6, which is water-soluble. Moreover, this vitamin comes in various forms, one of which is an active form, known by the name pyridoxal phosphate or PLP. PLP serves as cofactor in a variety of reactions including from amino acid metabolism, (in particular in reactions such as transamination, deamination, and decarboxylation). To complicate matters however, there are in fact seven alternate forms of this same vitamin. These include pyridoxine (PN), pyridoxine 5’-phosphate (PNP), pyridoxal (PL), pyridoxamine (PM), pyridoxamine 5’-phosphate (PMP), 4-pyridoxic acid (PA), and the aforementioned pyridoxal 5’-phosphate (PLP). One of these forms, PA, is in fact a catabolite whose presence is found in excreted urine. For a person to absorb some of these active forms of vitamin B6 such as PLP or PMP they must first be dephosphorylized. This done via an alkaline enzyme phosphatase. There are a wide variety of biproducts from the metabolism in question, most of which find there ways into the urine and from there are excreted. One such biproduct is 4-pyridoxic acid. In fact this last biproduct is found in such large quantities that estimates of vitamin B6 metabolism birproducts show that 4-pyridoxic acid is as much as 40-60% of all the biproducts.Of course, it is not the only product of metabolism. Others include,include pyridoxal, pyridoxamine, and pyridoxine.

References
PMID 9851916, PMID 24077178